Protein neddylation in Enterobius vermicularis

Class: Protein modification. Proteins placed by automatic annotation (unreviewed entries).

Other members. Genes: EVEC_LOCUS9366 (A0A0N4VGR6), EVEC_LOCUS9644 (A0A0N4VHJ8)
